Severe drought

Organism: Brachypodium distachyon
Source: Plant Reactome R-BDI-9928831

Inferred computationally, by protein orthology, from the curated rice pathway; names of forms and residue numbers follow that pathway's proteins.

Part of: Flowering under drought stress

Steps (the source gives no order; links and order are inferred where one step's product is used by another):

(1) Expression of RCN1
Outputs: LOC100844217
Compartment: nucleoplasm
Activators (+): LOC100825896
Next: step 2

(2) Translocation of RCN1
LOC100844217 [nucleoplasm] → LOC100844217 [cytosol]
Next: step 3

(3) Formation of RCN:14-3-3 tetramer
2 GF14b + 2 LOC100844217 → RCN:14-3-3 tetramer
Compartment: cytosol
Where:
  RCN:14-3-3 tetramer = complex of 2 GF14b, 2 LOC100844217
Next: step 4

(4) Translocation of RCN:14-3-3 tetramer
RCN:14-3-3 tetramer [cytosol] → RCN:14-3-3 tetramer [nucleoplasm]
Next: step 5

(5) Formation of florigen repression complex
RCN:14-3-3 tetramer + 2 phospho-BRADI_4g36587v3 (LOC100836290) → Florigen repression complex
Compartment: nucleoplasm
Where:
  phospho-BRADI_4g36587v3 (LOC100836290): with phosphorylated residue
  Florigen repression complex = complex of RCN:14-3-3 tetramer, 2 phospho-BRADI_4g36587v3 (LOC100836290)

(6) Expression of ABF1
Outputs: LOC100825393
Compartment: nucleoplasm

Genes (5): GF14b, LOC100825393, LOC100825896, LOC100836290, LOC100844217